Base excision repair - Methylocystis heyeri
KEGG pathway mhey03410
Organism: Methylocystis heyeri (Prokaryotes > Bacteria > Alphaproteobacteria > Methylocystis)
The steps and any description are KEGG's general ones. This genome's genes are matched to them by orthology.
Only part of this genome's gene assignments is listed here.
Class: Genetic Information Processing > Replication and repair

[Genes]
* xth (H2LOC_006165): exodeoxyribonuclease III [K01142; EC 3.1.11.2]
* xth (H2LOC_020420): exodeoxyribonuclease III [K01142; EC 3.1.11.2]
* H2LOC_002825: DNA-3-methyladenine glycosylase I [K01246; EC 3.2.2.20]
* tag (H2LOC_012095): DNA-3-methyladenine glycosylase I [K01246; EC 3.2.2.20]
* ligA (H2LOC_006055): NAD-dependent DNA ligase LigA [K01972; EC 6.5.1.2]
* polA (H2LOC_006415): DNA polymerase I [K02335; EC 2.7.7.7]
* mutY (H2LOC_012405): A/G-specific adenine glycosylase [K03575; EC 3.2.2.31]
* H2LOC_020065: uracil-DNA glycosylase [K03648; EC 3.2.2.27]
* recJ (H2LOC_003640): single-stranded-DNA-specific exonuclease RecJ [K07462; EC 3.1.-.-]
* mutM (H2LOC_014705): bifunctional DNA-formamidopyrimidine glycosylase/DNA-(apurinic or apyrimidinic site) lyase [K10563; EC 3.2.2.23, 4.2.99.18]
* nth (H2LOC_009610): endonuclease III [K10773; EC 3.2.2.-, 4.2.99.18]
* H2LOC_005290: hypothetical protein [K21929; EC 3.2.2.27]
* H2LOC_015505: uracil-DNA glycosylase [K21929; EC 3.2.2.27]
